L-serine biosynthesis in Roseovarius aestuarii

Class: Amino-acid biosynthesis. Proteins placed by automatic annotation (unreviewed entries).

Sub-pathway: L-serine from 3-phospho-D-glycerate
Step 1 of 3: phosphoglycerate dehydrogenase (EC 1.1.1.95). Genes: serA (ROA7745_01756, A0A1X7BQI0)
  (2R)-3-phosphoglycerate + NAD(+) = 3-phosphooxypyruvate + NADH + H(+) [RHEA:12641]
Step 2 of 3: phosphoserine transaminase (EC 2.6.1.52). Genes: serC (ROA7745_01757, A0A1X7BQP1)
  O-phospho-L-serine + 2-oxoglutarate = 3-phosphooxypyruvate + L-glutamate [RHEA:14329]
Step 3 of 3: phosphoserine phosphatase (EC 3.1.3.3). Genes: serB (ROA7745_01759, A0A1X7BQQ9)
  O-phospho-L-serine + H2O = L-serine + phosphate [RHEA:21208]
  O-phospho-D-serine + H2O = D-serine + phosphate [RHEA:24873]
